Lipoic acid metabolism in Ostreococcus lucimarinus (strain CCE9901)
Subsystem of Path2Models BMID000000141000, a genome-scale metabolic model of Ostreococcus lucimarinus (strain CCE9901). It holds 4 reactions and 4 genes.
The model assigns no subsystems; reactions are grouped by the KEGG pathway of their KEGG reaction, so a group may be only a fragment of its pathway. Arrows are two-way because the pipeline did not curate directions.

- 2 5'-deoxyadenosine + 2 L-methionine zwitterion + a [lipoyl-carrier protein] N6-lipoyl-L-lysine ⇌ 2 S-adenosyl-L-methionine + Protein N6-(octanoyl)lysine + 2 a sulfur acceptor in the intracellular. protein N6-(octanoyl)lysine:sulfur sulfurtransferase (EC 2.8.1.8), encoded by OSTLU_31232 or OSTLU_32294. KEGG R07767.
- apoprotein + octanoyl-[acyl-carrier protein] ⇌ Protein N6-(octanoyl)lysine + holo-[acyl-carrier protein] in the intracellular. octanoyl-[acp]:protein N6-octanoyltransferase (EC 2.3.1.181), encoded by OSTLU_38676 or OSTLU_7617. KEGG R07766.
- holo-[acyl-carrier protein] + a [lipoyl-carrier protein] N6-lipoyl-L-lysine ⇌ Lipoyl-[acp] + apoprotein in the intracellular. lipoyl-[acp]:protein N6-lipoyltransferase (EC 2.3.1.181), encoded by OSTLU_38676 or OSTLU_7617. KEGG R07769.
- 2 5'-deoxyadenosine + 2 L-methionine zwitterion + Lipoyl-[acp] ⇌ 2 S-adenosyl-L-methionine + 2 a sulfur acceptor + octanoyl-[acyl-carrier protein] in the intracellular. octanoyl-[acp]:sulfur sulfurtransferase (EC 2.8.1.8), encoded by OSTLU_31232 or OSTLU_32294. KEGG R07768.